AMP biosynthesis via salvage pathway in Mariniphaga anaerophila

Class: Purine metabolism. Proteins placed by automatic annotation (unreviewed entries).

Sub-pathway: AMP from ADP
Step 1 of 1: adenylate kinase (EC 2.7.4.3). Genes: adk (SAMN05444274_103321, A0A1M4YDI5)
  AMP + ATP = 2 ADP [RHEA:12973]

Sub-pathway: AMP from adenine
Step 1 of 1: adenine phosphoribosyltransferase (EC 2.4.2.7). Genes: apt (SAMN05444274_10980, A0A1M5EL82)
  AMP + diphosphate = 5-phospho-alpha-D-ribose 1-diphosphate + adenine [RHEA:16609]
